# Lipid metabolism > lipid degradation > phospholipase activities > phospholipase A2 activities > phospholipase A2 (pPLA2-II)

Organism: Lolium perenne
Source: MapMan bin assignment (PLAZA 5.0)

Genes assigned to this bin (16):
- V3.Lp_chr2_0G23640
- V3.Lp_chr4_0G14708
- V3.Lp_chr4_0G14714
- V3.Lp_chr4_0G18102
- V3.Lp_chr4_0G28432
- V3.Lp_chr4_0G28446
- V3.Lp_chr4_0G7490
- V3.Lp_chr5_0G14514
- V3.Lp_chr6_0G16476
- V3.Lp_chr7_0.1G10210
- V3.Lp_chr7_0.1G5072
- V3.Lp_chr7_0.1G5076
- V3.Lp_chr7_0.1G5086
- V3.Lp_chr7_0.1G730
- V3.Lp_chr7_0.1G732
- V3.Lp_scaffold_7168G2

Identifier: 5.7.2.2.3
Parent bin: Lipid metabolism > lipid degradation > phospholipase activities > phospholipase A2 activities
